7-cyano-7-deazaguanine biosynthesis in Raineya orbicola

Class: Purine metabolism. Proteins placed by automatic annotation (unreviewed entries).

Member: 6-carboxytetrahydropterin synthase (EC 4.1.2.50). Genes: Rain11_1566 (A0A2N3IF19), Rain11_1568 (A0A2N3IFA3)
  7,8-dihydroneopterin 3'-triphosphate + H2O = 6-carboxy-5,6,7,8-tetrahydropterin + triphosphate + acetaldehyde + 2 H(+) [RHEA:27966]
Member: 7-carboxy-7-deazaguanine synthase (EC 4.3.99.3). Genes: queE (Rain11_1749, A0A2N3ID87)
  6-carboxy-5,6,7,8-tetrahydropterin + H(+) = 7-carboxy-7-carbaguanine + NH4(+) [RHEA:27974]
